Organism: Zoysia pacifica
Source: PlantRegMap (part 3 of 13)

Genes with the motif in their promoter, continued:
Zpz_sc00148.1.g00600.1.am.mk, Zpz_sc00148.1.g00630.1.sm.mkhc, Zpz_sc00148.1.g00640.1.am.mk, Zpz_sc00148.1.g00690.1.am.mk, Zpz_sc00148.1.g00700.1.sm.mkhc, Zpz_sc00149.1.g00050.1.sm.mk, Zpz_sc00149.1.g00100.1.sm.mk, Zpz_sc00149.1.g00270.1.sm.mk, Zpz_sc00149.1.g00280.1.sm.mkhc, Zpz_sc00149.1.g00340.1.am.mk, Zpz_sc00149.1.g00370.1.am.mk, Zpz_sc00149.1.g00380.1.sm.mk, Zpz_sc00149.1.g00410.1.am.mk, Zpz_sc00149.1.g00420.1.sm.mk, Zpz_sc00149.1.g00430.1.am.mk, Zpz_sc00149.1.g00440.1.sm.mk, Zpz_sc00149.1.g00620.1.am.mk, Zpz_sc00150.1.g00070.1.am.mkhc, Zpz_sc00150.1.g00110.1.am.mk, Zpz_sc00150.1.g00220.1.am.mk, Zpz_sc00150.1.g00230.1.am.mk, Zpz_sc00150.1.g00240.1.sm.mk, Zpz_sc00150.1.g00280.1.am.mkhc, Zpz_sc00150.1.g00300.1.sm.mkhc, Zpz_sc00150.1.g00450.1.sm.mkhc,
Zpz_sc00150.1.g00460.1.am.mk, Zpz_sc00150.1.g00470.1.am.mk, Zpz_sc00151.1.g00020.1.am.mk, Zpz_sc00151.1.g00050.1.am.mk, Zpz_sc00151.1.g00100.1.am.mk, Zpz_sc00152.1.g00140.1.am.mk, Zpz_sc00152.1.g00210.1.am.mk, Zpz_sc00152.1.g00220.1.sm.mkhc, Zpz_sc00153.1.g00160.1.sm.mk, Zpz_sc00153.1.g00170.1.sm.mk, Zpz_sc00153.1.g00180.1.sm.mk, Zpz_sc00154.1.g00020.1.am.mk, Zpz_sc00154.1.g00130.1.sm.mk, Zpz_sc00155.1.g00030.1.am.mkhc, Zpz_sc00155.1.g00130.1.sm.mk, Zpz_sc00155.1.g00180.1.am.mk, Zpz_sc00155.1.g00190.1.sm.mk, Zpz_sc00155.1.g00280.1.sm.mkhc, Zpz_sc00155.1.g00350.1.am.mk, Zpz_sc00155.1.g00360.1.am.mkhc, Zpz_sc00155.1.g00470.1.am.mk, Zpz_sc00155.1.g00500.1.am.mk, Zpz_sc00155.1.g00520.1.am.mkhc, Zpz_sc00155.1.g00550.1.sm.mk, Zpz_sc00155.1.g00560.1.sm.mk,
Zpz_sc00155.1.g00570.1.sm.mk, Zpz_sc00156.1.g00020.1.am.mkhc, Zpz_sc00156.1.g00130.1.am.mk, Zpz_sc00157.1.g00050.1.sm.mk, Zpz_sc00157.1.g00070.1.sm.mk, Zpz_sc00157.1.g00220.1.am.mk, Zpz_sc00157.1.g00280.1.sm.mkhc, Zpz_sc00157.1.g00290.1.am.mk, Zpz_sc00157.1.g00500.1.sm.mk, Zpz_sc00157.1.g00510.1.am.mk, Zpz_sc00157.1.g00550.1.am.mk, Zpz_sc00157.1.g00560.1.sm.mkhc, Zpz_sc00157.1.g00600.1.am.mk, Zpz_sc00157.1.g00630.1.am.mkhc, Zpz_sc00158.1.g00060.1.am.mk, Zpz_sc00158.1.g00090.1.am.mkhc, Zpz_sc00158.1.g00160.1.am.mk, Zpz_sc00158.1.g00190.1.sm.mk, Zpz_sc00158.1.g00220.1.sm.mkhc, Zpz_sc00158.1.g00250.1.sm.mk, Zpz_sc00158.1.g00350.1.sm.mk, Zpz_sc00158.1.g00360.1.am.mk, Zpz_sc00158.1.g00450.1.am.mk, Zpz_sc00158.1.g00460.1.sm.mk, Zpz_sc00158.1.g00620.1.sm.mkhc,
Zpz_sc00159.1.g00090.1.sm.mkhc, Zpz_sc00159.1.g00110.1.sm.mk, Zpz_sc00159.1.g00120.1.am.mk, Zpz_sc00160.1.g00020.1.am.mkhc, Zpz_sc00160.1.g00080.1.am.mk, Zpz_sc00160.1.g00130.1.sm.mkhc, Zpz_sc00160.1.g00250.1.sm.mkhc, Zpz_sc00160.1.g00280.1.am.mk, Zpz_sc00160.1.g00290.1.am.mkhc, Zpz_sc00160.1.g00340.1.sm.mkhc, Zpz_sc00160.1.g00360.1.am.mk, Zpz_sc00160.1.g00380.1.sm.mkhc, Zpz_sc00160.1.g00390.1.sm.mkhc, Zpz_sc00161.1.g00030.1.sm.mkhc, Zpz_sc00161.1.g00040.1.sm.mkhc, Zpz_sc00161.1.g00060.1.am.mk, Zpz_sc00161.1.g00070.1.sm.mk, Zpz_sc00161.1.g00130.1.am.mk, Zpz_sc00161.1.g00140.1.am.mkhc, Zpz_sc00161.1.g00180.1.sm.mkhc, Zpz_sc00161.1.g00220.1.sm.mkhc, Zpz_sc00161.1.g00240.1.am.mkhc, Zpz_sc00161.1.g00290.1.sm.mk, Zpz_sc00161.1.g00300.1.sm.mkhc, Zpz_sc00162.1.g00130.1.am.mk,
Zpz_sc00163.1.g00100.1.sm.mk, Zpz_sc00163.1.g00110.1.am.mk, Zpz_sc00163.1.g00140.1.am.mkhc, Zpz_sc00163.1.g00150.1.sm.mk, Zpz_sc00164.1.g00100.1.sm.mkhc, Zpz_sc00164.1.g00160.1.am.mk, Zpz_sc00164.1.g00170.1.sm.mk, Zpz_sc00164.1.g00250.1.sm.mk, Zpz_sc00164.1.g00260.1.sm.mkhc, Zpz_sc00164.1.g00350.1.am.mk, Zpz_sc00164.1.g00570.1.am.mk, Zpz_sc00165.1.g00030.1.sm.mkhc, Zpz_sc00165.1.g00040.1.sm.mkhc, Zpz_sc00165.1.g00130.1.sm.mk, Zpz_sc00165.1.g00140.1.am.mk, Zpz_sc00165.1.g00210.1.sm.mkhc, Zpz_sc00165.1.g00380.1.sm.mkhc, Zpz_sc00165.1.g00430.1.sm.mk, Zpz_sc00165.1.g00440.1.am.mk, Zpz_sc00165.1.g00520.1.am.mk, Zpz_sc00165.1.g00530.1.sm.mk, Zpz_sc00165.1.g00620.1.am.mk, Zpz_sc00166.1.g00030.1.am.mk, Zpz_sc00166.1.g00100.1.sm.mkhc, Zpz_sc00166.1.g00170.1.sm.mkhc,
Zpz_sc00166.1.g00230.1.sm.mkhc, Zpz_sc00166.1.g00250.1.sm.mk, Zpz_sc00166.1.g00270.1.am.mk, Zpz_sc00166.1.g00420.1.am.mk, Zpz_sc00167.1.g00010.1.am.mk, Zpz_sc00167.1.g00080.1.sm.mkhc, Zpz_sc00167.1.g00110.1.am.mkhc, Zpz_sc00167.1.g00120.1.sm.mkhc, Zpz_sc00167.1.g00130.1.am.mk, Zpz_sc00167.1.g00140.1.sm.mkhc, Zpz_sc00167.1.g00160.1.sm.mk, Zpz_sc00167.1.g00210.1.am.mk, Zpz_sc00167.1.g00220.1.am.mk, Zpz_sc00167.1.g00250.1.am.mk, Zpz_sc00167.1.g00260.1.am.mk, Zpz_sc00167.1.g00340.1.sm.mkhc, Zpz_sc00168.1.g00030.1.sm.mkhc, Zpz_sc00168.1.g00040.1.am.mk, Zpz_sc00168.1.g00100.1.sm.mkhc, Zpz_sc00168.1.g00280.1.sm.mk, Zpz_sc00168.1.g00300.1.sm.mkhc, Zpz_sc00168.1.g00360.1.sm.mk, Zpz_sc00168.1.g00390.1.sm.mkhc, Zpz_sc00168.1.g00430.1.sm.mk, Zpz_sc00168.1.g00450.1.am.mk,
Zpz_sc00168.1.g00480.1.am.mk, Zpz_sc00168.1.g00540.1.am.mk, Zpz_sc00168.1.g00690.1.sm.mkhc, Zpz_sc00168.1.g00700.1.sm.mkhc, Zpz_sc00169.1.g00040.1.am.mk, Zpz_sc00169.1.g00060.1.sm.mk, Zpz_sc00169.1.g00330.1.sm.mk, Zpz_sc00169.1.g00350.1.am.mk, Zpz_sc00169.1.g00360.1.am.mk, Zpz_sc00169.1.g00450.1.am.mk, Zpz_sc00169.1.g00510.1.sm.mkhc, Zpz_sc00171.1.g00020.1.am.mk, Zpz_sc00171.1.g00040.1.am.mkhc, Zpz_sc00171.1.g00140.1.sm.mkhc, Zpz_sc00171.1.g00150.1.sm.mkhc, Zpz_sc00171.1.g00210.1.sm.mk, Zpz_sc00171.1.g00220.1.am.mk, Zpz_sc00171.1.g00240.1.am.mk, Zpz_sc00171.1.g00290.1.sm.mkhc, Zpz_sc00171.1.g00340.1.am.mkhc, Zpz_sc00171.1.g00360.1.sm.mkhc, Zpz_sc00171.1.g00500.1.sm.mkhc, Zpz_sc00171.1.g00580.1.sm.mkhc, Zpz_sc00172.1.g00030.1.sm.mkhc, Zpz_sc00172.1.g00070.1.am.mkhc,
Zpz_sc00172.1.g00140.1.am.mk, Zpz_sc00172.1.g00150.1.sm.mkhc, Zpz_sc00172.1.g00330.1.sm.mkhc, Zpz_sc00172.1.g00340.1.sm.mk, Zpz_sc00172.1.g00500.1.am.mk, Zpz_sc00172.1.g00510.1.am.mk, Zpz_sc00172.1.g00600.1.sm.mkhc, Zpz_sc00173.1.g00080.1.am.mk, Zpz_sc00174.1.g00010.1.sm.mk, Zpz_sc00174.1.g00040.1.sm.mkhc, Zpz_sc00174.1.g00180.1.am.mk, Zpz_sc00174.1.g00190.1.sm.mk, Zpz_sc00174.1.g00230.1.sm.mkhc, Zpz_sc00174.1.g00310.1.am.mkhc, Zpz_sc00174.1.g00320.1.am.mk, Zpz_sc00174.1.g00330.1.sm.mkhc, Zpz_sc00174.1.g00440.1.sm.mkhc, Zpz_sc00174.1.g00450.1.sm.mkhc, Zpz_sc00174.1.g00480.1.sm.mkhc, Zpz_sc00175.1.g00030.1.sm.mkhc, Zpz_sc00175.1.g00040.1.am.mk, Zpz_sc00175.1.g00170.1.am.mk, Zpz_sc00175.1.g00180.1.sm.mk, Zpz_sc00175.1.g00240.1.am.mk, Zpz_sc00175.1.g00250.1.am.mk,
Zpz_sc00175.1.g00340.1.sm.mk, Zpz_sc00175.1.g00520.1.am.mk, Zpz_sc00175.1.g00530.1.am.mk, Zpz_sc00175.1.g00540.1.am.mkhc, Zpz_sc00175.1.g00590.1.am.mk, Zpz_sc00176.1.g00060.1.sm.mk, Zpz_sc00176.1.g00110.1.am.mk, Zpz_sc00177.1.g00040.1.sm.mk, Zpz_sc00177.1.g00120.1.sm.mkhc, Zpz_sc00177.1.g00240.1.am.mk, Zpz_sc00179.1.g00130.1.am.mk, Zpz_sc00179.1.g00140.1.sm.mkhc, Zpz_sc00179.1.g00150.1.sm.mk, Zpz_sc00180.1.g00080.1.sm.mkhc, Zpz_sc00180.1.g00100.1.am.mk, Zpz_sc00180.1.g00160.1.sm.mkhc, Zpz_sc00180.1.g00250.1.sm.mkhc, Zpz_sc00180.1.g00290.1.am.mk, Zpz_sc00180.1.g00380.1.sm.mkhc, Zpz_sc00180.1.g00470.1.sm.mk, Zpz_sc00180.1.g00510.1.sm.mkhc, Zpz_sc00180.1.g00520.1.sm.mk, Zpz_sc00181.1.g00030.1.sm.mkhc, Zpz_sc00181.1.g00140.1.am.mk, Zpz_sc00181.1.g00210.1.am.mk,
Zpz_sc00181.1.g00290.1.am.mk, Zpz_sc00181.1.g00320.1.sm.mk, Zpz_sc00181.1.g00330.1.sm.mkhc, Zpz_sc00181.1.g00340.1.am.mk, Zpz_sc00181.1.g00440.1.am.mk, Zpz_sc00181.1.g00450.1.sm.mk, Zpz_sc00181.1.g00460.1.es.mkhc, Zpz_sc00181.1.g00600.1.am.mk, Zpz_sc00182.1.g00030.1.sm.mkhc, Zpz_sc00182.1.g00080.1.sm.mk, Zpz_sc00182.1.g00110.1.sm.mk, Zpz_sc00182.1.g00190.1.am.mk, Zpz_sc00183.1.g00030.1.sm.mkhc, Zpz_sc00183.1.g00040.1.sm.mk, Zpz_sc00183.1.g00070.1.am.mk, Zpz_sc00183.1.g00080.1.am.mk, Zpz_sc00183.1.g00090.1.sm.mk, Zpz_sc00183.1.g00100.1.sm.mkhc, Zpz_sc00183.1.g00180.1.sm.mkhc, Zpz_sc00184.1.g00040.1.sm.mk, Zpz_sc00184.1.g00050.1.sm.mk, Zpz_sc00184.1.g00170.1.am.mk, Zpz_sc00185.1.g00010.1.am.mk, Zpz_sc00185.1.g00070.1.am.mkhc, Zpz_sc00185.1.g00090.1.sm.mkhc,
Zpz_sc00185.1.g00140.1.am.mk, Zpz_sc00186.1.g00150.1.sm.mkhc, Zpz_sc00186.1.g00220.1.am.mk, Zpz_sc00186.1.g00230.1.sm.mkhc, Zpz_sc00187.1.g00120.1.sm.mk, Zpz_sc00187.1.g00370.1.es.mkhc, Zpz_sc00187.1.g00390.1.sm.mkhc, Zpz_sc00187.1.g00400.1.am.mk, Zpz_sc00187.1.g00510.1.am.mk, Zpz_sc00187.1.g00650.1.am.mk, Zpz_sc00187.1.g00690.1.sm.mk, Zpz_sc00188.1.g00140.1.am.mk, Zpz_sc00188.1.g00240.1.sm.mk, Zpz_sc00188.1.g00280.1.sm.mk, Zpz_sc00188.1.g00320.1.sm.mk, Zpz_sc00188.1.g00330.1.sm.mkhc, Zpz_sc00188.1.g00420.1.am.mk, Zpz_sc00188.1.g00430.1.am.mkhc, Zpz_sc00188.1.g00510.1.sm.mkhc, Zpz_sc00188.1.g00580.1.sm.mkhc, Zpz_sc00188.1.g00600.1.am.mk, Zpz_sc00189.1.g00070.1.sm.mk, Zpz_sc00189.1.g00120.1.am.mk, Zpz_sc00189.1.g00130.1.sm.mk, Zpz_sc00189.1.g00220.1.sm.mkhc,
Zpz_sc00189.1.g00240.1.sm.mkhc, Zpz_sc00190.1.g00020.1.sm.mk, Zpz_sc00190.1.g00040.1.sm.mk, Zpz_sc00190.1.g00130.1.sm.mkhc, Zpz_sc00190.1.g00170.1.am.mkhc, Zpz_sc00190.1.g00240.1.am.mk, Zpz_sc00190.1.g00260.1.sm.mkhc, Zpz_sc00191.1.g00050.1.am.mk, Zpz_sc00192.1.g00010.1.am.mk, Zpz_sc00192.1.g00050.1.sm.mk, Zpz_sc00192.1.g00110.1.sm.mkhc, Zpz_sc00192.1.g00160.1.am.mk, Zpz_sc00192.1.g00190.1.sm.mk, Zpz_sc00192.1.g00210.1.sm.mk, Zpz_sc00192.1.g00230.1.sm.mk, Zpz_sc00192.1.g00260.1.sm.mkhc, Zpz_sc00192.1.g00280.1.sm.mk, Zpz_sc00192.1.g00300.1.sm.mkhc, Zpz_sc00192.1.g00340.1.am.mk, Zpz_sc00192.1.g00360.1.sm.mkhc, Zpz_sc00192.1.g00410.1.sm.mkhc, Zpz_sc00192.1.g00430.1.sm.mk, Zpz_sc00192.1.g00440.1.sm.mkhc, Zpz_sc00192.1.g00470.1.am.mk, Zpz_sc00193.1.g00120.1.sm.mk,
Zpz_sc00194.1.g00020.1.am.mk, Zpz_sc00194.1.g00030.1.am.mk, Zpz_sc00194.1.g00100.1.sm.mkhc, Zpz_sc00194.1.g00110.1.am.mk, Zpz_sc00194.1.g00120.1.sm.mk, Zpz_sc00194.1.g00170.1.sm.mkhc, Zpz_sc00194.1.g00180.1.sm.mk, Zpz_sc00194.1.g00230.1.sm.mk, Zpz_sc00194.1.g00240.1.am.mk, Zpz_sc00194.1.g00460.1.am.mk, Zpz_sc00194.1.g00630.1.sm.mk, Zpz_sc00194.1.g00660.1.am.mk, Zpz_sc00195.1.g00110.1.am.mk, Zpz_sc00195.1.g00170.1.am.mk, Zpz_sc00195.1.g00210.1.am.mk, Zpz_sc00195.1.g00220.1.sm.mkhc, Zpz_sc00195.1.g00250.1.es.mkhc, Zpz_sc00196.1.g00010.1.sm.mk, Zpz_sc00196.1.g00030.1.sm.mkhc, Zpz_sc00196.1.g00040.1.sm.mkhc, Zpz_sc00196.1.g00130.1.sm.mk, Zpz_sc00196.1.g00210.1.sm.mk, Zpz_sc00196.1.g00220.1.sm.mkhc, Zpz_sc00196.1.g00250.1.sm.mk, Zpz_sc00196.1.g00280.1.sm.mk,
Zpz_sc00196.1.g00330.1.am.mk, Zpz_sc00196.1.g00340.1.am.mk, Zpz_sc00196.1.g00350.1.sm.mk, Zpz_sc00196.1.g00400.1.am.mk, Zpz_sc00196.1.g00420.1.am.mk, Zpz_sc00196.1.g00460.1.am.mkhc, Zpz_sc00196.1.g00500.1.sm.mkhc, Zpz_sc00196.1.g00540.1.sm.mkhc, Zpz_sc00197.1.g00090.1.am.mk, Zpz_sc00197.1.g00160.1.sm.mkhc, Zpz_sc00197.1.g00200.1.sm.mk, Zpz_sc00197.1.g00270.1.sm.mk, Zpz_sc00197.1.g00480.1.am.mkhc, Zpz_sc00198.1.g00100.1.sm.mk, Zpz_sc00198.1.g00120.1.am.mkhc, Zpz_sc00199.1.g00050.1.sm.mk, Zpz_sc00200.1.g00090.1.sm.mk, Zpz_sc00200.1.g00190.1.sm.mk, Zpz_sc00200.1.g00200.1.sm.mk, Zpz_sc00200.1.g00250.1.sm.mk, Zpz_sc00200.1.g00260.1.sm.mkhc, Zpz_sc00200.1.g00280.1.sm.mkhc, Zpz_sc00200.1.g00310.1.sm.mk, Zpz_sc00200.1.g00390.1.am.mkhc, Zpz_sc00200.1.g00450.1.sm.mk,
Zpz_sc00200.1.g00460.1.sm.mkhc, Zpz_sc00201.1.g00010.1.sm.mk, Zpz_sc00201.1.g00070.1.sm.mk, Zpz_sc00201.1.g00080.1.am.mk, Zpz_sc00201.1.g00100.1.am.mk, Zpz_sc00201.1.g00150.1.sm.mkhc, Zpz_sc00201.1.g00220.1.sm.mk, Zpz_sc00202.1.g00180.1.sm.mk, Zpz_sc00203.1.g00110.1.am.mkhc, Zpz_sc00205.1.g00010.1.am.mk, Zpz_sc00205.1.g00070.1.sm.mkhc, Zpz_sc00205.1.g00110.1.sm.mkhc, Zpz_sc00206.1.g00030.1.sm.mkhc, Zpz_sc00206.1.g00070.1.sm.mkhc, Zpz_sc00206.1.g00100.1.sm.mkhc, Zpz_sc00206.1.g00130.1.am.mk, Zpz_sc00206.1.g00150.1.sm.mk, Zpz_sc00206.1.g00160.1.am.mk, Zpz_sc00206.1.g00390.1.am.mk, Zpz_sc00206.1.g00430.1.sm.mk, Zpz_sc00206.1.g00440.1.sm.mk, Zpz_sc00206.1.g00450.1.am.mk, Zpz_sc00206.1.g00460.1.sm.mk, Zpz_sc00206.1.g00470.1.sm.mkhc, Zpz_sc00206.1.g00480.1.sm.mkhc,
Zpz_sc00206.1.g00500.1.am.mk, Zpz_sc00208.1.g00110.1.sm.mk, Zpz_sc00208.1.g00120.1.sm.mkhc, Zpz_sc00208.1.g00280.1.sm.mkhc, Zpz_sc00208.1.g00410.1.sm.mk, Zpz_sc00209.1.g00060.1.sm.mkhc, Zpz_sc00209.1.g00160.1.am.mk, Zpz_sc00209.1.g00190.1.am.mk, Zpz_sc00209.1.g00220.1.am.mkhc, Zpz_sc00209.1.g00230.1.am.mkhc, Zpz_sc00209.1.g00240.1.sm.mk, Zpz_sc00209.1.g00250.1.sm.mkhc, Zpz_sc00209.1.g00260.1.sm.mkhc, Zpz_sc00209.1.g00280.1.sm.mkhc, Zpz_sc00209.1.g00410.1.sm.mk, Zpz_sc00209.1.g00450.1.sm.mkhc, Zpz_sc00209.1.g00530.1.sm.mk, Zpz_sc00210.1.g00120.1.sm.mkhc, Zpz_sc00210.1.g00190.1.sm.mkhc, Zpz_sc00210.1.g00210.1.sm.mkhc, Zpz_sc00210.1.g00230.1.sm.mkhc, Zpz_sc00210.1.g00330.1.am.mk, Zpz_sc00210.1.g00340.1.sm.mkhc, Zpz_sc00210.1.g00350.1.sm.mk, Zpz_sc00210.1.g00510.1.sm.mk,
Zpz_sc00211.1.g00090.1.am.mk, Zpz_sc00212.1.g00050.1.am.mk, Zpz_sc00213.1.g00020.1.am.mk, Zpz_sc00213.1.g00100.1.sm.mkhc, Zpz_sc00213.1.g00240.1.sm.mk, Zpz_sc00213.1.g00280.1.sm.mk, Zpz_sc00214.1.g00150.1.sm.mkhc, Zpz_sc00215.1.g00130.1.sm.mk, Zpz_sc00216.1.g00070.1.am.mkhc, Zpz_sc00216.1.g00090.1.am.mk, Zpz_sc00216.1.g00100.1.sm.mkhc, Zpz_sc00216.1.g00170.1.am.mk, Zpz_sc00217.1.g00070.1.sm.mk, Zpz_sc00217.1.g00130.1.sm.mk, Zpz_sc00217.1.g00140.1.sm.mk, Zpz_sc00217.1.g00200.1.am.mk, Zpz_sc00218.1.g00070.1.am.mk, Zpz_sc00218.1.g00230.1.am.mk, Zpz_sc00219.1.g00110.1.am.mk, Zpz_sc00219.1.g00140.1.am.mkhc, Zpz_sc00219.1.g00150.1.sm.mkhc, Zpz_sc00219.1.g00230.1.sm.mkhc, Zpz_sc00219.1.g00240.1.am.mk, Zpz_sc00219.1.g00260.1.sm.mkhc, Zpz_sc00219.1.g00290.1.sm.mk,
Zpz_sc00220.1.g00020.1.am.mk, Zpz_sc00220.1.g00030.1.sm.mkhc, Zpz_sc00220.1.g00050.1.sm.mkhc, Zpz_sc00220.1.g00180.1.am.mkhc, Zpz_sc00220.1.g00190.1.sm.mk, Zpz_sc00220.1.g00310.1.sm.mkhc, Zpz_sc00220.1.g00320.1.sm.mk, Zpz_sc00220.1.g00350.1.sm.mkhc, Zpz_sc00221.1.g00050.1.sm.mk, Zpz_sc00221.1.g00100.1.am.mkhc, Zpz_sc00221.1.g00270.1.sm.mkhc, Zpz_sc00222.1.g00060.1.sm.mk, Zpz_sc00222.1.g00090.1.am.mk, Zpz_sc00222.1.g00100.1.sm.mkhc, Zpz_sc00222.1.g00170.1.am.mk, Zpz_sc00222.1.g00190.1.sm.mkhc, Zpz_sc00223.1.g00110.1.sm.mkhc, Zpz_sc00223.1.g00120.1.sm.mkhc, Zpz_sc00223.1.g00170.1.am.mkhc, Zpz_sc00223.1.g00180.1.am.mk, Zpz_sc00223.1.g00190.1.am.mkhc, Zpz_sc00223.1.g00320.1.am.mk, Zpz_sc00223.1.g00450.1.am.mk, Zpz_sc00223.1.g00490.1.sm.mk, Zpz_sc00224.1.g00070.1.am.mk,
Zpz_sc00224.1.g00100.1.am.mk, Zpz_sc00225.1.g00020.1.am.mk, Zpz_sc00225.1.g00090.1.sm.mk, Zpz_sc00225.1.g00140.1.sm.mk, Zpz_sc00225.1.g00150.1.sm.mkhc, Zpz_sc00225.1.g00180.1.sm.mk, Zpz_sc00226.1.g00010.1.am.mk, Zpz_sc00226.1.g00070.1.sm.mk, Zpz_sc00226.1.g00220.1.am.mk, Zpz_sc00226.1.g00260.1.am.mk, Zpz_sc00227.1.g00020.1.am.mk, Zpz_sc00227.1.g00050.1.am.mk, Zpz_sc00227.1.g00150.1.sm.mkhc, Zpz_sc00227.1.g00240.1.sm.mkhc, Zpz_sc00227.1.g00420.1.sm.mk, Zpz_sc00227.1.g00440.1.am.mk, Zpz_sc00227.1.g00450.1.am.mk, Zpz_sc00227.1.g00480.1.am.mkhc, Zpz_sc00227.1.g00490.1.am.mk, Zpz_sc00228.1.g00020.1.am.mkhc, Zpz_sc00228.1.g00040.1.sm.mkhc, Zpz_sc00228.1.g00150.1.sm.mk, Zpz_sc00228.1.g00170.1.am.mk, Zpz_sc00228.1.g00200.1.sm.mkhc, Zpz_sc00228.1.g00220.1.sm.mkhc,
Zpz_sc00228.1.g00240.1.sm.mk, Zpz_sc00228.1.g00290.1.am.mk, Zpz_sc00229.1.g00070.1.sm.mkhc, Zpz_sc00230.1.g00010.1.sm.mkhc, Zpz_sc00230.1.g00070.1.am.mk, Zpz_sc00231.1.g00170.1.sm.mk, Zpz_sc00232.1.g00070.1.am.mkhc, Zpz_sc00232.1.g00100.1.am.mk, Zpz_sc00232.1.g00120.1.am.mk, Zpz_sc00232.1.g00140.1.sm.mk, Zpz_sc00232.1.g00260.1.am.mk, Zpz_sc00232.1.g00270.1.am.mk, Zpz_sc00232.1.g00300.1.sm.mk, Zpz_sc00232.1.g00360.1.sm.mkhc, Zpz_sc00232.1.g00480.1.sm.mkhc, Zpz_sc00232.1.g00540.1.sm.mkhc, Zpz_sc00232.1.g00550.1.am.mk, Zpz_sc00233.1.g00040.1.am.mk, Zpz_sc00234.1.g00050.1.sm.mk, Zpz_sc00234.1.g00140.1.sm.mkhc, Zpz_sc00234.1.g00150.1.sm.mkhc, Zpz_sc00234.1.g00300.1.am.mk, Zpz_sc00234.1.g00320.1.sm.mkhc, Zpz_sc00234.1.g00450.1.sm.mk, Zpz_sc00234.1.g00470.1.sm.mkhc,
Zpz_sc00234.1.g00500.1.sm.mkhc, Zpz_sc00234.1.g00510.1.es.mkhc, Zpz_sc00235.1.g00160.1.am.mk, Zpz_sc00235.1.g00300.1.sm.mkhc, Zpz_sc00235.1.g00350.1.sm.mk, Zpz_sc00235.1.g00400.1.sm.mk, Zpz_sc00235.1.g00420.1.am.mk, Zpz_sc00235.1.g00430.1.sm.mk, Zpz_sc00235.1.g00510.1.sm.mkhc, Zpz_sc00235.1.g00540.1.am.mkhc, Zpz_sc00236.1.g00200.1.sm.mkhc, Zpz_sc00236.1.g00220.1.am.mk, Zpz_sc00236.1.g00480.1.sm.mkhc, Zpz_sc00237.1.g00210.1.am.mk, Zpz_sc00237.1.g00400.1.am.mk, Zpz_sc00237.1.g00430.1.am.mk, Zpz_sc00237.1.g00560.1.am.mk, Zpz_sc00237.1.g00590.1.sm.mkhc, Zpz_sc00237.1.g00600.1.am.mk, Zpz_sc00237.1.g00680.1.am.mk, Zpz_sc00237.1.g00710.1.sm.mkhc, Zpz_sc00238.1.g00060.1.sm.mkhc, Zpz_sc00238.1.g00070.1.sm.mk, Zpz_sc00238.1.g00240.1.am.mk, Zpz_sc00238.1.g00260.1.am.mk,
Zpz_sc00238.1.g00290.1.sm.mkhc, Zpz_sc00238.1.g00380.1.sm.mkhc, Zpz_sc00239.1.g00020.1.sm.mk, Zpz_sc00239.1.g00120.1.sm.mk, Zpz_sc00239.1.g00190.1.sm.mkhc, Zpz_sc00239.1.g00230.1.sm.mkhc, Zpz_sc00239.1.g00240.1.am.mk, Zpz_sc00239.1.g00250.1.sm.mkhc, Zpz_sc00239.1.g00260.1.am.mk, Zpz_sc00239.1.g00310.1.sm.mk, Zpz_sc00239.1.g00320.1.sm.mk, Zpz_sc00239.1.g00380.1.sm.mkhc, Zpz_sc00239.1.g00420.1.am.mk, Zpz_sc00240.1.g00010.1.am.mk, Zpz_sc00240.1.g00020.1.am.mk, Zpz_sc00240.1.g00030.1.am.mk, Zpz_sc00240.1.g00080.1.sm.mk, Zpz_sc00240.1.g00090.1.sm.mkhc, Zpz_sc00240.1.g00100.1.sm.mkhc, Zpz_sc00240.1.g00260.1.am.mk, Zpz_sc00240.1.g00340.1.am.mk, Zpz_sc00240.1.g00410.1.am.mk, Zpz_sc00240.1.g00420.1.am.mk, Zpz_sc00241.1.g00010.1.am.mk, Zpz_sc00241.1.g00080.1.am.mk,
Zpz_sc00241.1.g00110.1.am.mk, Zpz_sc00241.1.g00340.1.am.mk, Zpz_sc00241.1.g00380.1.am.mk, Zpz_sc00241.1.g00400.1.sm.mkhc, Zpz_sc00242.1.g00020.1.sm.mk, Zpz_sc00242.1.g00040.1.sm.mk, Zpz_sc00242.1.g00060.1.am.mkhc, Zpz_sc00242.1.g00070.1.am.mkhc, Zpz_sc00242.1.g00080.1.sm.mk, Zpz_sc00242.1.g00140.1.am.mk, Zpz_sc00242.1.g00330.1.sm.mkhc, Zpz_sc00242.1.g00350.1.sm.mk, Zpz_sc00242.1.g00370.1.am.mk, Zpz_sc00242.1.g00380.1.sm.mkhc, Zpz_sc00242.1.g00410.1.sm.mkhc, Zpz_sc00242.1.g00460.1.sm.mk, Zpz_sc00242.1.g00470.1.am.mk, Zpz_sc00242.1.g00520.1.sm.mk, Zpz_sc00243.1.g00170.1.am.mkhc, Zpz_sc00243.1.g00180.1.sm.mk, Zpz_sc00244.1.g00040.1.am.mk, Zpz_sc00244.1.g00200.1.am.mk, Zpz_sc00244.1.g00220.1.am.mk, Zpz_sc00244.1.g00240.1.sm.mkhc, Zpz_sc00244.1.g00250.1.sm.mk,
Zpz_sc00244.1.g00260.1.am.mk, Zpz_sc00244.1.g00280.1.sm.mk, Zpz_sc00244.1.g00320.1.sm.mkhc, Zpz_sc00244.1.g00400.1.sm.mk, Zpz_sc00244.1.g00410.1.am.mk, Zpz_sc00245.1.g00020.1.am.mk, Zpz_sc00245.1.g00040.1.sm.mkhc, Zpz_sc00245.1.g00050.1.sm.mk, Zpz_sc00245.1.g00100.1.sm.mk, Zpz_sc00245.1.g00130.1.sm.mk, Zpz_sc00245.1.g00140.1.sm.mkhc, Zpz_sc00245.1.g00190.1.sm.mkhc, Zpz_sc00245.1.g00320.1.sm.mkhc, Zpz_sc00245.1.g00340.1.sm.mk, Zpz_sc00246.1.g00020.1.am.mk, Zpz_sc00246.1.g00190.1.am.mkhc, Zpz_sc00246.1.g00200.1.am.mk, Zpz_sc00246.1.g00240.1.am.mk, Zpz_sc00246.1.g00250.1.am.mk, Zpz_sc00246.1.g00390.1.sm.mkhc, Zpz_sc00246.1.g00430.1.sm.mkhc, Zpz_sc00246.1.g00440.1.am.mkhc, Zpz_sc00246.1.g00530.1.am.mk, Zpz_sc00249.1.g00100.1.sm.mkhc, Zpz_sc00249.1.g00130.1.am.mkhc,
Zpz_sc00249.1.g00140.1.am.mk, Zpz_sc00250.1.g00030.1.sm.mk, Zpz_sc00250.1.g00170.1.sm.mk, Zpz_sc00251.1.g00100.1.am.mk, Zpz_sc00251.1.g00110.1.am.mkhc, Zpz_sc00251.1.g00200.1.sm.mkhc, Zpz_sc00251.1.g00210.1.sm.mkhc, Zpz_sc00251.1.g00240.1.sm.mkhc, Zpz_sc00251.1.g00250.1.am.mkhc, Zpz_sc00251.1.g00270.1.sm.mk, Zpz_sc00251.1.g00310.1.am.mk, Zpz_sc00251.1.g00330.1.sm.mkhc, Zpz_sc00251.1.g00340.1.sm.mk, Zpz_sc00252.1.g00050.1.sm.mkhc, Zpz_sc00252.1.g00080.1.sm.mkhc, Zpz_sc00252.1.g00160.1.sm.mkhc, Zpz_sc00253.1.g00070.1.sm.mk, Zpz_sc00253.1.g00130.1.am.mk, Zpz_sc00253.1.g00220.1.am.mk, Zpz_sc00253.1.g00260.1.am.mk, Zpz_sc00253.1.g00270.1.sm.mkhc, Zpz_sc00253.1.g00290.1.sm.mkhc, Zpz_sc00253.1.g00300.1.am.mk, Zpz_sc00253.1.g00320.1.sm.mkhc, Zpz_sc00253.1.g00340.1.sm.mkhc,
Zpz_sc00253.1.g00370.1.am.mk, Zpz_sc00253.1.g00390.1.sm.mkhc, Zpz_sc00254.1.g00040.1.sm.mk, Zpz_sc00254.1.g00050.1.sm.mk, Zpz_sc00254.1.g00120.1.sm.mkhc, Zpz_sc00254.1.g00170.1.sm.mkhc, Zpz_sc00254.1.g00260.1.sm.mkhc, Zpz_sc00254.1.g00300.1.am.mkhc, Zpz_sc00254.1.g00310.1.sm.mk, Zpz_sc00254.1.g00350.1.am.mk, Zpz_sc00255.1.g00030.1.sm.mkhc, Zpz_sc00255.1.g00110.1.sm.mkhc, Zpz_sc00255.1.g00130.1.am.mk, Zpz_sc00255.1.g00150.1.sm.mkhc, Zpz_sc00255.1.g00240.1.am.mk, Zpz_sc00257.1.g00030.1.sm.mk, Zpz_sc00257.1.g00060.1.sm.mk, Zpz_sc00257.1.g00150.1.sm.mkhc, Zpz_sc00257.1.g00180.1.sm.mkhc, Zpz_sc00257.1.g00190.1.sm.mkhc, Zpz_sc00257.1.g00210.1.am.mkhc, Zpz_sc00257.1.g00220.1.sm.mk, Zpz_sc00257.1.g00270.1.am.mk, Zpz_sc00257.1.g00290.1.sm.mkhc, Zpz_sc00257.1.g00350.1.sm.mkhc,
Zpz_sc00257.1.g00430.1.am.mkhc, Zpz_sc00257.1.g00450.1.am.mkhc, Zpz_sc00257.1.g00550.1.am.mk, Zpz_sc00258.1.g00010.1.am.mk, Zpz_sc00258.1.g00020.1.am.mk, Zpz_sc00258.1.g00090.1.sm.mkhc, Zpz_sc00258.1.g00230.1.sm.mkhc, Zpz_sc00258.1.g00260.1.am.mk, Zpz_sc00258.1.g00270.1.am.mk, Zpz_sc00258.1.g00280.1.sm.mk, Zpz_sc00259.1.g00010.1.am.mk, Zpz_sc00259.1.g00040.1.sm.mkhc, Zpz_sc00259.1.g00070.1.am.mk, Zpz_sc00259.1.g00080.1.sm.mk, Zpz_sc00259.1.g00100.1.sm.mkhc, Zpz_sc00259.1.g00240.1.sm.mk, Zpz_sc00259.1.g00280.1.am.mk, Zpz_sc00259.1.g00470.1.sm.mk, Zpz_sc00259.1.g00490.1.sm.mk, Zpz_sc00259.1.g00500.1.am.mk, Zpz_sc00259.1.g00530.1.sm.mkhc, Zpz_sc00259.1.g00540.1.sm.mk, Zpz_sc00260.1.g00030.1.am.mk, Zpz_sc00260.1.g00040.1.sm.mk, Zpz_sc00260.1.g00110.1.sm.mkhc,
Zpz_sc00260.1.g00150.1.sm.mk, Zpz_sc00260.1.g00200.1.sm.mkhc, Zpz_sc00261.1.g00020.1.am.mk, Zpz_sc00261.1.g00060.1.am.mk, Zpz_sc00261.1.g00070.1.am.mk, Zpz_sc00261.1.g00080.1.sm.mk, Zpz_sc00261.1.g00510.1.am.mk, Zpz_sc00261.1.g00570.1.sm.mkhc, Zpz_sc00262.1.g00040.1.sm.mk, Zpz_sc00263.1.g00040.1.sm.mkhc, Zpz_sc00263.1.g00050.1.am.mk, Zpz_sc00263.1.g00110.1.sm.mk, Zpz_sc00263.1.g00160.1.sm.mk, Zpz_sc00263.1.g00220.1.am.mkhc, Zpz_sc00263.1.g00320.1.am.mkhc, Zpz_sc00263.1.g00410.1.sm.mkhc, Zpz_sc00263.1.g00430.1.sm.mkhc, Zpz_sc00264.1.g00020.1.am.mk, Zpz_sc00264.1.g00080.1.am.mk, Zpz_sc00264.1.g00140.1.sm.mkhc, Zpz_sc00264.1.g00330.1.sm.mkhc, Zpz_sc00264.1.g00370.1.sm.mkhc, Zpz_sc00265.1.g00030.1.sm.mkhc, Zpz_sc00265.1.g00040.1.sm.mkhc, Zpz_sc00265.1.g00130.1.sm.mk,
Zpz_sc00265.1.g00170.1.am.mk, Zpz_sc00266.1.g00110.1.am.mk, Zpz_sc00266.1.g00270.1.am.mk, Zpz_sc00266.1.g00350.1.am.mkhc, Zpz_sc00266.1.g00360.1.am.mk, Zpz_sc00266.1.g00380.1.sm.mkhc, Zpz_sc00267.1.g00240.1.sm.mkhc, Zpz_sc00267.1.g00280.1.sm.mk, Zpz_sc00267.1.g00310.1.am.mk, Zpz_sc00267.1.g00360.1.sm.mkhc, Zpz_sc00267.1.g00380.1.am.mkhc, Zpz_sc00267.1.g00410.1.am.mkhc, Zpz_sc00268.1.g00090.1.am.mk, Zpz_sc00268.1.g00100.1.am.mk, Zpz_sc00268.1.g00110.1.am.mk, Zpz_sc00268.1.g00170.1.am.mk, Zpz_sc00268.1.g00200.1.sm.mk, Zpz_sc00268.1.g00270.1.sm.mkhc, Zpz_sc00268.1.g00400.1.am.mk, Zpz_sc00268.1.g00420.1.sm.mkhc, Zpz_sc00268.1.g00430.1.sm.mkhc, Zpz_sc00269.1.g00130.1.sm.mk, Zpz_sc00269.1.g00140.1.sm.mkhc, Zpz_sc00269.1.g00150.1.sm.mkhc, Zpz_sc00269.1.g00160.1.sm.mk,
Zpz_sc00269.1.g00250.1.am.mkhc, Zpz_sc00269.1.g00270.1.sm.mkhc, Zpz_sc00269.1.g00320.1.am.mk, Zpz_sc00269.1.g00340.1.sm.mk, Zpz_sc00269.1.g00360.1.am.mk, Zpz_sc00270.1.g00010.1.sm.mkhc, Zpz_sc00270.1.g00100.1.sm.mk, Zpz_sc00271.1.g00100.1.sm.mk, Zpz_sc00272.1.g00110.1.am.mkhc, Zpz_sc00273.1.g00050.1.sm.mk, Zpz_sc00273.1.g00070.1.am.mk, Zpz_sc00273.1.g00130.1.sm.mkhc, Zpz_sc00273.1.g00140.1.am.mk, Zpz_sc00273.1.g00160.1.es.mkhc, Zpz_sc00273.1.g00210.1.am.mkhc, Zpz_sc00273.1.g00260.1.am.mk, Zpz_sc00274.1.g00010.1.am.mk, Zpz_sc00274.1.g00030.1.sm.mk, Zpz_sc00274.1.g00070.1.sm.mk, Zpz_sc00274.1.g00080.1.sm.mkhc, Zpz_sc00274.1.g00090.1.am.mk, Zpz_sc00274.1.g00110.1.am.mkhc, Zpz_sc00274.1.g00130.1.sm.mkhc, Zpz_sc00274.1.g00140.1.sm.mk, Zpz_sc00274.1.g00260.1.am.mkhc,
Zpz_sc00274.1.g00340.1.am.mk, Zpz_sc00275.1.g00030.1.am.mk, Zpz_sc00275.1.g00060.1.sm.mkhc, Zpz_sc00275.1.g00110.1.sm.mkhc, Zpz_sc00275.1.g00120.1.sm.mkhc, Zpz_sc00275.1.g00130.1.am.mk, Zpz_sc00275.1.g00180.1.am.mk, Zpz_sc00275.1.g00250.1.sm.mk, Zpz_sc00275.1.g00260.1.sm.mkhc, Zpz_sc00275.1.g00300.1.sm.mkhc, Zpz_sc00275.1.g00390.1.am.mk, Zpz_sc00275.1.g00400.1.am.mk, Zpz_sc00276.1.g00050.1.am.mk, Zpz_sc00276.1.g00140.1.am.mk, Zpz_sc00276.1.g00150.1.am.mkhc, Zpz_sc00276.1.g00170.1.am.mk, Zpz_sc00276.1.g00280.1.am.mk, Zpz_sc00276.1.g00290.1.am.mk, Zpz_sc00277.1.g00010.1.am.mk, Zpz_sc00277.1.g00080.1.am.mk, Zpz_sc00277.1.g00090.1.sm.mkhc, Zpz_sc00277.1.g00100.1.sm.mkhc, Zpz_sc00277.1.g00170.1.sm.mk, Zpz_sc00277.1.g00260.1.sm.mkhc, Zpz_sc00277.1.g00330.1.am.mk,
Zpz_sc00277.1.g00340.1.sm.mkhc, Zpz_sc00277.1.g00390.1.sm.mkhc, Zpz_sc00277.1.g00420.1.sm.mk, Zpz_sc00277.1.g00430.1.sm.mkhc, Zpz_sc00278.1.g00060.1.am.mkhc, Zpz_sc00278.1.g00150.1.sm.mk, Zpz_sc00278.1.g00160.1.am.mk, Zpz_sc00278.1.g00190.1.am.mkhc, Zpz_sc00278.1.g00200.1.sm.mkhc, Zpz_sc00278.1.g00320.1.sm.mkhc, Zpz_sc00278.1.g00340.1.am.mk, Zpz_sc00278.1.g00420.1.sm.mkhc, Zpz_sc00278.1.g00440.1.am.mkhc, Zpz_sc00278.1.g00460.1.sm.mkhc, Zpz_sc00279.1.g00030.1.am.mk, Zpz_sc00279.1.g00170.1.sm.mk, Zpz_sc00279.1.g00180.1.sm.mk, Zpz_sc00279.1.g00280.1.sm.mkhc, Zpz_sc00279.1.g00300.1.am.mk, Zpz_sc00279.1.g00330.1.am.mk, Zpz_sc00279.1.g00340.1.am.mk, Zpz_sc00279.1.g00460.1.sm.mkhc, Zpz_sc00280.1.g00090.1.am.mk, Zpz_sc00280.1.g00110.1.am.mk, Zpz_sc00281.1.g00060.1.am.mk,
Zpz_sc00281.1.g00240.1.am.mk, Zpz_sc00281.1.g00250.1.am.mk, Zpz_sc00281.1.g00290.1.am.mk, Zpz_sc00281.1.g00300.1.am.mk, Zpz_sc00281.1.g00340.1.sm.mk, Zpz_sc00281.1.g00350.1.sm.mkhc, Zpz_sc00281.1.g00510.1.am.mk, Zpz_sc00281.1.g00550.1.am.mk, Zpz_sc00281.1.g00570.1.sm.mkhc, Zpz_sc00281.1.g00580.1.am.mk, Zpz_sc00282.1.g00020.1.sm.mk, Zpz_sc00282.1.g00130.1.am.mk, Zpz_sc00282.1.g00140.1.sm.mk, Zpz_sc00282.1.g00190.1.sm.mk, Zpz_sc00282.1.g00210.1.am.mk, Zpz_sc00282.1.g00250.1.am.mk, Zpz_sc00282.1.g00270.1.am.mk, Zpz_sc00282.1.g00290.1.sm.mk, Zpz_sc00282.1.g00300.1.sm.mkhc, Zpz_sc00283.1.g00090.1.am.mk, Zpz_sc00283.1.g00100.1.am.mk, Zpz_sc00283.1.g00160.1.sm.mk, Zpz_sc00283.1.g00170.1.sm.mkhc, Zpz_sc00283.1.g00180.1.sm.mk, Zpz_sc00283.1.g00220.1.sm.mkhc,
Zpz_sc00283.1.g00240.1.sm.mk, Zpz_sc00284.1.g00050.1.sm.mk, Zpz_sc00284.1.g00060.1.sm.mk, Zpz_sc00284.1.g00160.1.am.mk, Zpz_sc00284.1.g00250.1.sm.mkhc, Zpz_sc00284.1.g00270.1.sm.mkhc, Zpz_sc00285.1.g00070.1.am.mk, Zpz_sc00286.1.g00050.1.sm.mkhc, Zpz_sc00286.1.g00210.1.sm.mk, Zpz_sc00286.1.g00230.1.sm.mkhc, Zpz_sc00286.1.g00240.1.sm.mkhc, Zpz_sc00286.1.g00250.1.am.mk, Zpz_sc00286.1.g00280.1.am.mk, Zpz_sc00286.1.g00300.1.sm.mkhc, Zpz_sc00286.1.g00370.1.am.mkhc, Zpz_sc00286.1.g00390.1.sm.mk, Zpz_sc00286.1.g00430.1.sm.mk, Zpz_sc00286.1.g00500.1.sm.mkhc, Zpz_sc00287.1.g00200.1.sm.mkhc, Zpz_sc00287.1.g00230.1.am.mk, Zpz_sc00288.1.g00050.1.sm.mkhc, Zpz_sc00288.1.g00190.1.sm.mk, Zpz_sc00288.1.g00260.1.am.mk, Zpz_sc00289.1.g00040.1.sm.mkhc, Zpz_sc00289.1.g00050.1.sm.mk

Regulon: Zpz_sc00148.1.g00590.1.sm.mk targets
